Target: Aspscr1
Organism: Mus musculus (translated from human by orthology)
Identifier: Q8VBT9
Protein name: Tether containing UBX domain for GLUT4

Regulation collected from pathway and interaction resources:
Binding partners, no direction known: Vcp [HINT, HuRI, IntAct, Lit-BM-17; PMID 18775313, 22207755, 25078495, 26496610, 27762274, 29997244, 33961781, 35271311, 36656859, 21900206, 25416956, 31515488, 32296183, 32814053, 22350894, 23383273, 23443559, 26389662]